One subsystem of EMBL GEMs Andreprevotia chitinilytica DSM 18519, a genome-scale metabolic model of Andreprevotia chitinilytica DSM 18519: 8 reactions and 9 genes.
The model file names no subsystems; reactions are grouped by the subsystem or pathway that their identifiers have in BiGG, VMH, KEGG or MetaCyc, so a group may be only a fragment of its pathway.

reaction | equation | compartment | EC | gene rule | PMID
4 hydroxyphenylacetate 3 monooxygenase FADH2 | FADH2 + O2 + 4-Hydroxyphenylacetate -> FAD + H2O + 3-4-Dihydroxyphenylacetate | cytosol | 1.14.14.9 | WP_035060190.1 | -
3 4 dihydroxyphenylacetate 2 3 dioxygenase | O2 + 3-4-Dihydroxyphenylacetate -> H+ + 2-Hydroxy-5-carboxymethylmuconate-Semialdehyde | cytosol | 1.13.11.15 | WP_035060201.1 | -
4 carboxy 2 hydroxymuconate 6 semialdehyde dehydrogenase | H2O + NAD+ + 2-Hydroxy-5-carboxymethylmuconate-Semialdehyde -> 2 H+ + NADH + 5-Carboxymethyl-2-hydroxymuconate | cytosol | 1.2.1.60 | WP_035060199.1 | -
5 carboxymethyl 2 hydroxymuconate delta isomerase | 5-Carboxymethyl-2-hydroxymuconate -> 5-Carboxy-2-oxohept-3-enedioate | cytosol | 5.3.3.10 | WP_035060204.1 | -
5 carboxy 2 oxohept 3 enedioate decarboxylation | H+ + 5-Carboxy-2-oxohept-3-enedioate -> CO2 + 2-Hydroxyhepta-2-4-dienedioate | cytosol | - | WP_035060259.1 | -
2hh24dd hydratase | H2O + 2-Hydroxyhepta-2-4-dienedioate -> 4-Hydroxy-2-ketopimelate | cytosol | - | WP_035058560.1 or WP_035060209.1 | -
4h2kpi Lyase | 4-Hydroxy-2-ketopimelate -> Pyruvate + Succinic semialdehyde | cytosol | 4.1.2.52 | WP_035060211.1 | -
4 hydroxyphenylacetate 3 monooxygenase nadh | H+ + NADH + O2 + 4-Hydroxyphenylacetate -> H2O + NAD+ + 3-4-Dihydroxyphenylacetate | cytosol | 1.14.14.9 | WP_035060188.1 or WP_035060190.1 or (WP_035060188.1 and WP_035060190.1) | -

Subsystem: 4 hydroxyphenylacetate catabolism